Organism: Pseudotabrizicola alkalilacus. Proteins placed by automatic annotation (unreviewed entries).

Sub-pathway: L-seryl-tRNA(Sec) from L-serine and tRNA(Sec)
Step 1 of 1: serine--tRNA ligase (EC 6.1.1.11). Genes: serS (D1012_16890, A0A411YZ50)
  tRNA(Ser) + L-serine + ATP = L-seryl-tRNA(Ser) + AMP + diphosphate + H(+) [RHEA:12292]
  tRNA(Sec) + L-serine + ATP = L-seryl-tRNA(Sec) + AMP + diphosphate + H(+) [RHEA:42580]

Pathway: selenocysteinyl-tRNA(Sec) biosynthesis (aminoacyl-trna biosynthesis) in Pseudotabrizicola alkalilacus.
